Arginine biosynthesis - Rhodospirillum rubrum ATCC 11170
KEGG pathway rru00220
Organism: Rhodospirillum rubrum ATCC 11170 (Prokaryotes > Bacteria > Alphaproteobacteria > Rhodospirillum)
The steps and any description are KEGG's general ones. This genome's genes are matched to them by orthology.
Class: Metabolism > Amino acid metabolism

[Ornithine-ammonia cycle (module M00978, complete in this genome)]
1) Ammonia => L-Glutamine. ATP + L-Glutamate + Ammonia <=> ADP + Orthophosphate + L-Glutamine (R00253, EC 6.3.1.2). Catalysed by glutamine synthetase: Rru_A1252, Rru_A1253, Rru_A2079, Rru_A2086.
2) L-Glutamine => Carbamoyl phosphate. 2 ATP + L-Glutamine + HCO3- + H2O <=> 2 ADP + Orthophosphate + L-Glutamate + Carbamoyl phosphate (R00575, EC 6.3.5.5). Catalysed by carbamoyl-phosphate synthase large subunit: Rru_A2886; carbamoyl-phosphate synthase small subunit: Rru_A2885.
3) Carbamoyl phosphate => L-Citrulline. Carbamoyl phosphate + L-Ornithine <=> Orthophosphate + L-Citrulline (R01398, EC 2.1.3.3). Catalysed by ornithine carbamoyltransferase: Rru_A3276.
4) L-Citrulline => N-(L-Arginino)succinate. ATP + L-Citrulline + L-Aspartate <=> AMP + Diphosphate + N-(L-Arginino)succinate (R01954, EC 6.3.4.5). Catalysed by argininosuccinate synthase: Rru_A3751.
5) N-(L-Arginino)succinate => L-Arginine. N-(L-Arginino)succinate <=> Fumarate + L-Arginine (R01086, EC 4.3.2.1). Catalysed by argininosuccinate lyase: Rru_A0397.
6) L-Arginine => CO2 + Ammonia. L-Arginine + 2 H2O <=> L-Ornithine + CO2 + 2 Ammonia (R13308, EC 3.5.3.27). Catalysed by arginine dihydrolase: Rru_A3467.

[Ornithine biosynthesis, glutamate => ornithine (module M00028, complete in this genome)]
1) L-Glutamate => N-Acetyl-L-glutamate. Acetyl-CoA + L-Glutamate <=> CoA + N-Acetyl-L-glutamate (R00259, EC 2.3.1.1). Catalysed by glutamate N-acetyltransferase / amino-acid N-acetyltransferase: Rru_A0394.
2) N-Acetyl-L-glutamate => N-Acetyl-L-glutamate 5-phosphate. ATP + N-Acetyl-L-glutamate <=> ADP + N-Acetyl-L-glutamate 5-phosphate (R02649, EC 2.7.2.8). Catalysed by acetylglutamate kinase: Rru_A3341.
3) N-Acetyl-L-glutamate 5-phosphate => N-Acetyl-L-glutamate 5-semialdehyde. N-Acetyl-L-glutamate 5-semialdehyde + Orthophosphate + NADP+ <=> N-Acetyl-L-glutamate 5-phosphate + NADPH + H+ (R03443, EC 1.2.1.38). Catalysed by N-acetyl-gamma-glutamyl-phosphate reductase: Rru_A2421.
4) N-Acetyl-L-glutamate 5-semialdehyde => N-Acetylornithine. N-Acetylornithine + 2-Oxoglutarate <=> N-Acetyl-L-glutamate 5-semialdehyde + L-Glutamate (R02283, EC 2.6.1.11). Catalysed by acetylornithine/N-succinyldiaminopimelate aminotransferase: Rru_A0176, Rru_A1147, Rru_A3277.
5) N-Acetylornithine <=> L-Ornithine. N-Acetylornithine + L-Glutamate <=> L-Ornithine + N-Acetyl-L-glutamate (R02282, EC 2.3.1.35). Catalysed by glutamate N-acetyltransferase / amino-acid N-acetyltransferase: Rru_A0394.

[Further reactions]
L-Glutamate <=> Ammonia. L-Glutamate + NAD+ + H2O <=> 2-Oxoglutarate + Ammonia + NADH + H+ (R00243, EC 1.4.1.2). Catalysed by glutamate dehydrogenase: Rru_A3663.
L-Glutamine => Ammonia. L-Glutamine + H2O <=> L-Glutamate + Ammonia (R00256, EC 3.5.1.2, 6.3.5.5). Catalysed by carbamoyl-phosphate synthase large subunit: Rru_A2886; carbamoyl-phosphate synthase small subunit: Rru_A2885; phosphoribosylformylglycinamidine synthase subunit PurQ / glutaminase: Rru_A0709.
2-Oxoglutarate => L-Glutamate. L-Aspartate + 2-Oxoglutarate <=> Oxaloacetate + L-Glutamate (R00355, EC 2.6.1.1). Catalysed by aspartate aminotransferase: Rru_A1135.

[Modules complete in this genome]
Ornithine biosynthesis, glutamate => ornithine (M00028)
Arginine biosynthesis, ornithine => arginine (M00844)
Ornithine-ammonia cycle (M00978)
